A KEGG organism pathway
Organism: Mustela lutreola (European mink) (Eukaryotes > Animals > Mammals > Carnivora)
Derived from the reference map by orthology, which does not show that the pathway is active here.

Interactions and regulation (reference wiring, genes placed by orthology)
* TNF activates TNFRSF1A.
* TNFRSF1A activates NSMAF and TRADD.
* TRADD activates TRAF2.
* TRAF2 indirectly activates SPHK1/SPHK2.
* NSMAF activates SMPD2.
* Peroxynitrite indirectly activates SMPD1.
* Adenosine activates ADORA1 group (ADORA1, ADORA3, BDKRB2, OPRD1).
* ADORA1 group activates GNAI1/GNAI2/GNAI3.
* GNAI1/GNAI2/GNAI3 activates PLCB2 group (PLCB2, PLCB3, PLCB1, PLCB4).
* PLCB2 group indirectly activates PRKCE.
* PRKCE activates SPHK1/SPHK2.
* FCER1A group (FCER1A, FCER1G, 131813186 [MS4A2], 131813210 [MS4A2], 131822708 [MS4A2]) binds FYN.
* FYN activates GAB2.
* GAB2 activates PIK3CD group (PIK3CD, PIK3CB, PIK3CA, PIK3R2, PIK3R1, PIK3R3).
* PIK3CD group activates Phosphatidylinositol-3,4,5-trisphosphate.
* Phosphatidylinositol-3,4,5-trisphosphate activates PLD2/PLD1.
* PLD2/PLD1 activates SPHK1/SPHK2.
* N-Acylsphingosine activates CTSD, MAP3K5, PRKCZ and PPP2CB group (PPP2CB, PPP2R1B, PPP2R1A, PPP2R2A, PPP2R2D, PPP2R2B, PPP2R2C, PPP2R3C, PPP2R3B, PPP2R3A, PPP2R5E, PPP2R5C, PPP2R5D, PPP2R5A, PPP2R5B).
* MAP3K5 activates MAPK8/MAPK10/MAPK9 and MAPK12 group (MAPK12, MAPK11, MAPK13, MAPK14).
* MAPK12 group indirectly activates BAX.
* MAPK12 group inhibits AKT1/AKT3/AKT2.
* AKT1/AKT3/AKT2 activates BCL2.
* BCL2 binds TP53.
* MAPK8/MAPK10/MAPK9 indirectly activates BAX.
* CTSD indirectly activates BID.
* BID activates BAX.
* PRKCZ inhibits AKT1/AKT3/AKT2.
* PPP2CB group inhibits AKT1/AKT3/AKT2 and BCL2 by dephosphorylation.
* KNG1 activates ADORA1 group.
* MAPK1/MAPK3 activates SPHK1/SPHK2.
* Sphingosine 1-phosphate activates S1PR1, S1PR2, S1PR3, S1PR4 and S1PR5.
* S1PR2 activates GNAI1/GNAI2/GNAI3, GNAQ and GNA12/GNA13.
* GNAI1/GNAI2/GNAI3 activates HRAS group (HRAS, KRAS, NRAS, 131810524 [NRAS]) and PIK3CD group.
* HRAS group activates RAF1.
* RAF1 activates MAP2K1/MAP2K2 by phosphorylation.
* MAP2K1/MAP2K2 activates MAPK1/MAPK3 by phosphorylation.
* PIK3CD group activates RAC1/RAC2/RAC3.
* Phosphatidylinositol-3,4,5-trisphosphate activates PDPK1.
* PDPK1 activates AKT1/AKT3/AKT2.
* AKT1/AKT3/AKT2 activates NOS3 by phosphorylation.
* NOS3 activates Nitric oxide.
* PLCB2 group activates D-myo-Inositol 1,4,5-trisphosphate and Diacylglycerol.
* Diacylglycerol activates PRKCA/PRKCB/PRKCG.
* GNAQ activates PLCB2 group.
* GNA12/GNA13 activates RHOA/131811641 [RHOA].
* RHOA/131811641 [RHOA] activates ROCK1/ROCK2.
* ROCK1/ROCK2 activates PTEN group (PTEN, 131828977 [PTEN], 131828978 [PTEN], 131829020 [PTEN]) and NFKB1/RELA.
* S1PR1 activates GNAI1/GNAI2/GNAI3.
* S1PR5 activates GNAI1/GNAI2/GNAI3 and GNA12/GNA13.
* S1PR3 activates GNAI1/GNAI2/GNAI3, GNAQ and GNA12/GNA13.
* S1PR4 activates GNAI1/GNAI2/GNAI3 and GNA12/GNA13.

Genes
* SPTLC2 (131836819): serine palmitoyltransferase 2 [K00654; EC 2.3.1.50]
* 131838509: LOW QUALITY PROTEIN: serine palmitoyltransferase 1-like [K00654; EC 2.3.1.50]
* SPTLC1 (131812280): serine palmitoyltransferase 1 [K00654; EC 2.3.1.50]
* SPTLC3 (131808110): serine palmitoyltransferase 3 [K00654; EC 2.3.1.50]
* SPTSSA (131836456): serine palmitoyltransferase small subunit A [K26384]
* SPTSSB (131824909): serine palmitoyltransferase small subunit B [K26384]
* 131810315: serine palmitoyltransferase small subunit A-like [K26384]
* CERS1 (131823791): ceramide synthase 1 [K04710; EC 2.3.1.299]
* CERS4 (131823419): ceramide synthase 4 isoform X1 [K24621; EC 2.3.1.297]
* CERS2 (131808785): ceramide synthase 2 [K24621; EC 2.3.1.297]
* CERS3 (131835689): ceramide synthase 3 isoform X1 [K24622; EC 2.3.1.297, 2.3.1.298]
* CERS5 (131838780): ceramide synthase 5 isoform X1 [K23727; EC 2.3.1.291]
* CERS6 (131827132): ceramide synthase 6 isoform X1 [K23727; EC 2.3.1.291]
* DEGS2 (131836983): sphingolipid delta(4)-desaturase/C4-monooxygenase DES2 isoform X1 [K04712; EC 1.14.19.17, 1.14.18.5]
* DEGS1 (131814642): sphingolipid delta(4)-desaturase DES1 [K04712; EC 1.14.19.17, 1.14.18.5]
* SMPD1 (131808576): sphingomyelin phosphodiesterase isoform X1 [K12350; EC 3.1.4.12]
* SGMS1 (131828965): phosphatidylcholine:ceramide cholinephosphotransferase 1 isoform X1 [K04714; EC 2.7.8.27, 2.7.8.48, 3.1.4.62]
* SGMS2 (131829529): phosphatidylcholine:ceramide cholinephosphotransferase 2 [K04714; EC 2.7.8.27, 2.7.8.48, 3.1.4.62]
* TNF (131834372): tumor necrosis factor isoform X1 [K03156]
* TNFRSF1A (131838434): tumor necrosis factor receptor superfamily member 1A [K03158]
* NSMAF (131826801): protein FAN isoform X1 [K18953]
* SMPD2 (131833525): sphingomyelin phosphodiesterase 2 [K12351; EC 3.1.4.12]
* ASAH1 (131820512): acid ceramidase isoform X1 [K12348; EC 3.5.1.23]
* ASAH2 (131828962): neutral ceramidase isoform X1 [K12349; EC 3.5.1.23]
* ACER2 (131812298): alkaline ceramidase 2 isoform X1 [K01441; EC 3.5.1.23]
* ACER1 (131825713): alkaline ceramidase 1 [K01441; EC 3.5.1.23]
* TRADD (131817910): tumor necrosis factor receptor type 1-associated DEATH domain protein isoform X1 [K03171]
* TRAF2 (131812685): TNF receptor-associated factor 2 isoform X1 [K03173; EC 2.3.2.27]
* CTSD (131817810): cathepsin D [K01379; EC 3.4.23.5]
* BID (131838342): BH3-interacting domain death agonist [K04726]
* BAX (131817775): apoptosis regulator BAX [K02159]
* MAP3K5 (131833762): mitogen-activated protein kinase kinase kinase 5 [K04426; EC 2.7.11.25]
* MAPK8 (131828723): mitogen-activated protein kinase 8 isoform X1 [K04440; EC 2.7.11.24]
* MAPK10 (131831160): mitogen-activated protein kinase 10 isoform X1 [K04440; EC 2.7.11.24]
* MAPK9 (131832665): mitogen-activated protein kinase 9 isoform X1 [K04440; EC 2.7.11.24]
* MAPK12 (131839655): mitogen-activated protein kinase 12 isoform X1 [K04441; EC 2.7.11.24]
* MAPK11 (131839656): mitogen-activated protein kinase 11 [K04441; EC 2.7.11.24]
* MAPK13 (131834189): mitogen-activated protein kinase 13 isoform X1 [K04441; EC 2.7.11.24]
* MAPK14 (131834191): mitogen-activated protein kinase 14 isoform X1 [K04441; EC 2.7.11.24]
* PRKCZ (131808860): protein kinase C zeta type isoform X1 [K18952; EC 2.7.11.13]
* AKT1 (131837056): RAC-alpha serine/threonine-protein kinase [K04456; EC 2.7.11.1]
* AKT3 (131815063): RAC-gamma serine/threonine-protein kinase isoform X1 [K04456; EC 2.7.11.1]
* AKT2 (131817507): RAC-beta serine/threonine-protein kinase isoform X1 [K04456; EC 2.7.11.1]
* BCL2 (131811845): apoptosis regulator Bcl-2 isoform X1 [K02161]
* PPP2CB (131820528): serine/threonine-protein phosphatase 2A catalytic subunit beta isoform [K04382; EC 3.1.3.16]
* PPP2R1B (131835761): serine/threonine-protein phosphatase 2A 65 kDa regulatory subunit A beta isoform isoform X1 [K03456]
* PPP2R1A (131817379): serine/threonine-protein phosphatase 2A 65 kDa regulatory subunit A alpha isoform [K03456]
* PPP2R2A (131833907): serine/threonine-protein phosphatase 2A 55 kDa regulatory subunit B alpha isoform isoform X1 [K04354]
* PPP2R2D (131830528): serine/threonine-protein phosphatase 2A 55 kDa regulatory subunit B delta isoform isoform X1 [K04354]
* PPP2R2B (131832215): serine/threonine-protein phosphatase 2A 55 kDa regulatory subunit B beta isoform isoform X1 [K04354]
* PPP2R2C (131826440): protein phosphatase 2, regulatory subunit B, gamma isoform X1 [K04354]
* PPP2R3C (131836465): serine/threonine-protein phosphatase 2A regulatory subunit B'' subunit gamma [K11583]
* PPP2R3B (131821562): serine/threonine-protein phosphatase 2A regulatory subunit B'' subunit beta isoform X1 [K11583]
* PPP2R3A (131824568): serine/threonine-protein phosphatase 2A regulatory subunit B'' subunit alpha isoform X1 [K11583]
* PPP2R5E (131836664): serine/threonine-protein phosphatase 2A 56 kDa regulatory subunit epsilon isoform isoform X1 [K11584]
* PPP2R5C (131836998): serine/threonine-protein phosphatase 2A 56 kDa regulatory subunit gamma isoform isoform X1 [K11584]
* PPP2R5D (131833991): serine/threonine-protein phosphatase 2A 56 kDa regulatory subunit delta isoform isoform X1 [K11584]
* PPP2R5A (131814406): serine/threonine-protein phosphatase 2A 56 kDa regulatory subunit alpha isoform [K11584]
* PPP2R5B (131815027): serine/threonine-protein phosphatase 2A 56 kDa regulatory subunit beta isoform [K11584]
* TP53 (131815809): cellular tumor antigen p53 isoform X1 [K04451]
* FCER1A (131814808): high affinity immunoglobulin epsilon receptor subunit alpha [K08089]
* 131813186: high affinity immunoglobulin epsilon receptor subunit beta-like isoform X1 [K08090]
* 131813210: high affinity immunoglobulin epsilon receptor subunit beta-like isoform X1 [K08090]
* 131822708: high affinity immunoglobulin epsilon receptor subunit beta-like [K08090]
* FCER1G (131814327): high affinity immunoglobulin epsilon receptor subunit gamma [K07983]
* FYN (131833494): tyrosine-protein kinase Fyn isoform X1 [K05703; EC 2.7.10.2]
* GAB2 (131840261): GRB2-associated-binding protein 2 [K08091]
* PIK3CD (131809015): phosphatidylinositol 4,5-bisphosphate 3-kinase catalytic subunit delta isoform isoform X1 [K00922; EC 2.7.1.153]
* PIK3CB (131824589): phosphatidylinositol 4,5-bisphosphate 3-kinase catalytic subunit beta isoform isoform X1 [K00922; EC 2.7.1.153]
* PIK3CA (131824847): phosphatidylinositol 4,5-bisphosphate 3-kinase catalytic subunit alpha isoform [K00922; EC 2.7.1.153]
* PIK3R2 (131823754): phosphatidylinositol 3-kinase regulatory subunit beta [K02649]
* PIK3R1 (131832309): phosphatidylinositol 3-kinase regulatory subunit alpha isoform X1 [K02649]
* PIK3R3 (131810162): phosphatidylinositol 3-kinase regulatory subunit gamma isoform X1 [K02649]
* PLD2 (131816943): phospholipase D2 isoform X1 [K01115; EC 3.1.4.4]
* PLD1 (131824867): phospholipase D1 isoform X1 [K01115; EC 3.1.4.4]
* SPHK1 (131816984): sphingosine kinase 1 isoform X1 [K04718; EC 2.7.1.91]
* SPHK2 (131817451): sphingosine kinase 2 isoform X1 [K04718; EC 2.7.1.91]
* KNG1 (131824751): kininogen-1 isoform X1 [K03898]
* ADORA1 (131815141): adenosine receptor A1 isoform X1 [K04265]
* ADORA3 (131809529): adenosine receptor A3 [K04268]
* BDKRB2 (131836961): B2 bradykinin receptor isoform X1 [K03916]
* OPRD1 (131810016): delta-type opioid receptor [K04213]
* GNAI1 (131829305): guanine nucleotide-binding protein G(i) subunit alpha-1 isoform X1 [K04630]
* GNAI2 (131823969): guanine nucleotide-binding protein G(i) subunit alpha-2 [K04630]
* GNAI3 (131810079): guanine nucleotide-binding protein G(i) subunit alpha-3 [K04630]
* PLCB2 (131836105): 1-phosphatidylinositol 4,5-bisphosphate phosphodiesterase beta-2 isoform X1 [K05858; EC 3.1.4.11]
* PLCB3 (131814631): 1-phosphatidylinositol 4,5-bisphosphate phosphodiesterase beta-3 [K05858; EC 3.1.4.11]
* PLCB1 (131808069): 1-phosphatidylinositol 4,5-bisphosphate phosphodiesterase beta-1 isoform X1 [K05858; EC 3.1.4.11]
* PLCB4 (131808080): 1-phosphatidylinositol 4,5-bisphosphate phosphodiesterase beta-4 isoform X1 [K05858; EC 3.1.4.11]
* PRKCE (131808516): protein kinase C epsilon type isoform X1 [K18050; EC 2.7.11.13]
* MAPK1 (131811758): mitogen-activated protein kinase 1 [K04371; EC 2.7.11.24]
* MAPK3 (131820131): mitogen-activated protein kinase 3 [K04371; EC 2.7.11.24]
* SGPP1 (131836665): sphingosine-1-phosphate phosphatase 1 [K04716; EC 3.1.3.114]
* SGPP2 (131827399): sphingosine-1-phosphate phosphatase 2 isoform X1 [K04717; EC 3.1.3.114]
* ABCC1 (131819158): multidrug resistance-associated protein 1 [K05665; EC 7.6.2.3]
* SGPL1 (131828863): sphingosine-1-phosphate lyase 1 isoform X1 [K01634; EC 4.1.2.27]
* S1PR1 (131809568): sphingosine 1-phosphate receptor 1 [K04288]
* S1PR2 (131823505): sphingosine 1-phosphate receptor 2 [K04292]
* HRAS (131818337): GTPase HRas isoform X1 [K02833]
* KRAS (131838926): GTPase KRas isoform X1 [K07827]
* NRAS (131810307): GTPase NRas isoform X1 [K07828]
* 131810524: LOW QUALITY PROTEIN: GTPase NRas-like [K07828]
* RAF1 (131824239): RAF proto-oncogene serine/threonine-protein kinase isoform X1 [K04366; EC 2.7.11.1]
* MAP2K1 (131835957): dual specificity mitogen-activated protein kinase kinase 1 isoform X1 [K04368; EC 2.7.12.2]
* MAP2K2 (131823312): dual specificity mitogen-activated protein kinase kinase 2 [K04369; EC 2.7.12.2]
* PDPK1 (131819765): 3-phosphoinositide-dependent protein kinase 1 isoform X1 [K06276; EC 2.7.11.1]
* NOS3 (131829935): LOW QUALITY PROTEIN: nitric oxide synthase 3 [K13242; EC 1.14.13.39]
* RAC1 (131819826): ras-related C3 botulinum toxin substrate 1 isoform X1 [K04392]
* RAC2 (131839444): ras-related C3 botulinum toxin substrate 2 isoform X1 [K07860]
* RAC3 (131816825): ras-related C3 botulinum toxin substrate 3 isoform X1 [K07861]
* S1PR3 (131812477): sphingosine 1-phosphate receptor 3 [K04290]
* GNAQ (131812467): guanine nucleotide-binding protein G(q) subunit alpha [K04634]
* PRKCA (131815964): protein kinase C alpha type [K02677; EC 2.7.11.13]
* PRKCB (131819600): protein kinase C beta type isoform X1 [K19662; EC 2.7.11.13]
* PRKCG (131818861): protein kinase C gamma type [K19663; EC 2.7.11.13]
* S1PR4 (131823281): sphingosine 1-phosphate receptor 4 [K04293]
* S1PR5 (131823521): sphingosine 1-phosphate receptor 5 [K04295]
* GNA12 (131819299): guanine nucleotide-binding protein subunit alpha-12 isoform X1 [K04346]
* GNA13 (131815704): guanine nucleotide-binding protein subunit alpha-13 [K04639]
* 131811641: transforming protein RhoA-like [K04513]
* RHOA (131823928): transforming protein RhoA [K04513]
* ROCK1 (131811851): rho-associated protein kinase 1 isoform X1 [K04514; EC 2.7.11.39]
* ROCK2 (131807367): rho-associated protein kinase 2 [K17388; EC 2.7.11.39]
* PTEN (131828969): phosphatidylinositol 3,4,5-trisphosphate 3-phosphatase and dual-specificity protein phosphatase PTEN isoform X1 [K01110; EC 3.1.3.16, 3.1.3.48, 3.1.3.67]
* 131828977: phosphatidylinositol-3,4,5-trisphosphate 3-phosphatase and dual-specificity protein phosphatase PTEN [K01110; EC 3.1.3.16, 3.1.3.48, 3.1.3.67]
* 131828978: phosphatidylinositol-3,4,5-trisphosphate 3-phosphatase and dual-specificity protein phosphatase PTEN [K01110; EC 3.1.3.16, 3.1.3.48, 3.1.3.67]
* 131829020: phosphatidylinositol-3,4,5-trisphosphate 3-phosphatase and dual-specificity protein phosphatase PTEN [K01110; EC 3.1.3.16, 3.1.3.48, 3.1.3.67]
* NFKB1 (131829855): nuclear factor NF-kappa-B p105 subunit isoform X1 [K02580]
* RELA (131815578): transcription factor p65 [K04735]

Compounds on the reference map, across all species
L-Serine; Palmitoyl-CoA; Diacylglycerol; N-Acylsphingosine; Adenosine; Sphingosine; Ethanolamine phosphate; Nitric oxide; Sphingomyelin; Sphinganine; D-myo-Inositol 1,4,5-trisphosphate; Phosphatidylinositol-3,4,5-trisphosphate; Sphingosine 1-phosphate; Dihydroceramide; Peroxynitrite

This pathway is Sphingolipid signaling pathway - Mustela lutreola (European mink).
KEGG pathway mlk04071
Class: Environmental Information Processing > Signal transduction

Sphingomyelin (SM) and its metabolic products are now known to have second messenger functions in a variety of cellular signaling pathways. Particularly, the sphingolipid metabolites, ceramide (Cer) and sphingosine-1-phosphate (S1P), have emerged as a new class of potent bioactive molecules. Ceramide can be generated de novo or by hydrolysis of membrane sphingomyelin by sphingomyelinase (SMase). Ceramide is subsequently metabolized by ceramidase to generate sphingosine (Sph) which in turn produces S1P through phosphorylation by sphingosine kinases 1 and 2 (SphK1, 2). Both ceramide and S1P regulate cellular responses to stress, with generally opposing effects. S1P functions as a growth and survival factor, acting as a ligand for a family of G protein-coupled receptors, whereas ceramide activates intrinsic and extrinsic apoptotic pathways through receptor-independent mechanisms.

Related pathways
* Sphingolipid metabolism; MAPK signaling pathway; Lysosome; PI3K-Akt signaling pathway
